Organism: Chara braunii
Source: MapMan bin assignment (PLAZA 5.0)

Component (2):
CBR_g15988, CBR_g31525

MapMan bin: Chromatin organisation > DNA methylation > RNA-independent DNA methylation > ASI1-AIPP1-EDM2 chromatin silencing regulator complex
Identifier: 12.5.2.5
Parent bin: Chromatin organisation > DNA methylation > RNA-independent DNA methylation
Child terms with annotated genes: Chromatin organisation > DNA methylation > RNA-independent DNA methylation > ASI1-AIPP1-EDM2 chromatin silencing regulator complex > component AIPP1/EDM3 (2)
